Organism: Homo sapiens

Components:
ITGB8 (Integrin beta-8, UniProt P26012)
TGFB2 (Transforming growth factor beta-2 proprotein, UniProt P61812)
SIRAL2 (SIR2 antiphage-like protein 2, UniProt Q9NWS6)

hu.MAP: huMAP3_14159.1
Evidence: machine learning method evidence used in automatic assertion (ECO:0008004)

Complex: Predicted complex ITGB8-SIRAL2-TGFB2
Complex Portal accession: CPX-25392